Riboflavin metabolism in Candidatus Liberibacter asiaticus str. gxpsy
Subsystem of KBase model GCF_000346595.1, a genome-scale metabolic model of Candidatus Liberibacter asiaticus str. gxpsy. It holds 9 reactions and 4 genes.
The model file names no subsystems; reactions are grouped by the subsystem or pathway that their identifiers have in BiGG, VMH, KEGG or MetaCyc, so a group may be only a fragment of its pathway.

reaction | equation | compartment | EC | gene rule | PMID
rxn05040_c0: D-ribulose 5-phosphate formate-lyase (L-3,4-dihydroxybutan-2-one 4-phosphate-forming) | D-Ribulose5-phosphate -> Formate + H+ + 3-4-dihydroxy-2-butanone4-phosphate | cytosol | 4.1.99.12 | WSI_RS01125 | -
rxn03080_c0: 5-amino-6-(D-ribitylamino)uracil butanedionetransferase | 4--1-D-Ribitylamino-5-aminouracil + 3-4-dihydroxy-2-butanone4-phosphate <-> 2 H2O + Phosphate + H+ + 6-7-Dimethyl-8--1-D-ribityllumazine | cytosol | 2.5.1.78 | WSI_RS01065 | -
rxn00048_c0: 6,7-Dimethyl-8-(1-D-ribityl)lumazine:6,7-dimethyl-8-(1-D-ribityl)lumazine 2,3-butanediyltransferase | H+ + 2 6-7-Dimethyl-8--1-D-ribityllumazine -> Riboflavin + 4--1-D-Ribitylamino-5-aminouracil | cytosol | 2.5.1.9 | WSI_RS01070 | -
rxn00392_c0: ATP:riboflavin 5'-phosphotransferase | ATP + Riboflavin -> ADP + FMN + H+ | cytosol | 2.7.1.26 | - | -
rxn00122_c0: ATP:FMN adenylyltransferase | ATP + FMN -> PPi + FAD | cytosol | 2.7.7.2 | - | -
rxn00300_c0: GTP 7,8-8,9-dihydrolase (diphosphate-forming) | 3 H2O + GTP -> PPi + Formate + 3 H+ + 2,5-Diamino-6-(5'-phosphoribosylamino)-4-pyrimidineone | cytosol | 3.5.4.25 | WSI_RS01125 | -
rxn02475_c0: 2,5-Diamino-6-hydroxy-4-(5-phosphoribosylamino)-pyrimidine 2-aminohydrolase | H2O + H+ + 2,5-Diamino-6-(5'-phosphoribosylamino)-4-pyrimidineone -> NH3 + 5-Amino-6--5-phosphoribosylaminouracil | cytosol | 3.5.4.26 | WSI_RS01075 | -
rxn02474_c0: 5-amino-6-(5-phosphoribitylamino)uracil:NADP+ 1'-oxidoreductase | NADP + 5-Amino-6--5-phosphoribitylaminouracil <-> NADPH + H+ + 5-Amino-6--5-phosphoribosylaminouracil | cytosol | 1.1.1.193 | WSI_RS01075 | -
rxn05039_c0: pyrimidine phosphatase | H2O + 5-Amino-6--5-phosphoribitylaminouracil -> Phosphate + 4--1-D-Ribitylamino-5-aminouracil | cytosol | 3.1.3.-, 3.1.3.104 | - | -